Pathway: Longevity regulating pathway - multiple species - Molossus molossus (Pallas's mastiff bat)
KEGG pathway mmf04213
Organism: Molossus molossus (Pallas's mastiff bat) (Eukaryotes > Animals > Mammals > Chiroptera)
Projected from a reference pathway through KEGG orthologs, so not all of it need apply to this organism.
Class: Organismal Systems > Aging

Interactions and regulation (reference wiring, genes placed by orthology):
  INS activates INSR.
  INSR activates IRS1/IRS2/IRS4.
  IRS1/IRS2/IRS4 activates PIK3CA group (PIK3CA, PIK3CD, PIK3CB, PIK3R2, PIK3R1, 118626685 [PIK3R1_2_3]).
  PIK3CA group activates Phosphatidylinositol-3,4,5-trisphosphate.
  Phosphatidylinositol-3,4,5-trisphosphate activates AKT1 group (AKT1, AKT2, AKT3, 118619617 [AKT]).
  AKT1 group activates ADCY1 group (ADCY1, ADCY2, ADCY3, ADCY4, ADCY5, ADCY6, ADCY7, ADCY8, ADCY9).
  AKT1 group inhibits FOXO1/FOXO3 by phosphorylation.
  AKT1 group activates MTOR/RPTOR/AKT1S1 by phosphorylation.
  AKT1 group indirectly activates PRKAA2 group (PRKAA2, PRKAA1, PRKAB2, PRKAB1, PRKAG2, PRKAG1, PRKAG3).
  ADCY1 group activates 3',5'-Cyclic AMP.
  3',5'-Cyclic AMP activates PRKACA/PRKACB.
  PRKACA/PRKACB inhibits FOXO1/FOXO3 by phosphorylation.
  FOXO1/FOXO3 induces expression of SOD2, CAT and ATG5.
  PRKAA2 group inhibits MTOR/RPTOR/AKT1S1.
  MTOR/RPTOR/AKT1S1 activates RPS6KB2/RPS6KB1 by phosphorylation.
  IGF1 activates IGF1R.
  IGF1R activates HRAS/KRAS/NRAS.
  HRAS/KRAS/NRAS activates PIK3CA group.
  INS/IGF1 activates IGF1R.
  IGF1R activates IRS1 and PIK3CA group.
  IRS1 activates PIK3CA group.
  AKT1 group inhibits FOXO3 by phosphorylation.
  AKT1 group activates MTOR/RPTOR by phosphorylation.
  FOXO3 induces expression of SOD2/SOD1 and HSPA2 group (HSPA2, HSPA1B, HSPA1A, HSPA8, CRYAB, 118621339 [HSPA1_6_8]).
  MTOR/RPTOR activates RPS6KB2/RPS6KB1 by phosphorylation.
  MTOR/RPTOR inhibits EIF4EBP2.
  EIF4EBP2 induces expression of SOD2/SOD1 and HSPA2 group.
  SIRT1/118628493 [SIRT1] activates FOXO1/FOXO3.
  PRKAA2 group inhibits MTOR/RPTOR.
  HDAC2/HDAC1/118624162 [HDAC1_2] indirectly inhibits SIRT1/118628493 [SIRT1].
  INSR activates IRS1 and PIK3CA/PIK3CD/PIK3CB.
  IRS1 activates PIK3CA/PIK3CD/PIK3CB.
  PIK3CA/PIK3CD/PIK3CB activates Phosphatidylinositol-3,4,5-trisphosphate.
  RPS6KB2/RPS6KB1 inhibits FOXA2.
  FOXA2 induces expression of SOD2 and CAT.
  FOXO3 induces expression of SOD2 and CAT.
  SIRT1/118628493 [SIRT1] activates FOXO3.

Genes:
  PIK3CA (118617106): phosphatidylinositol 4,5-bisphosphate 3-kinase catalytic subunit alpha isoform isoform X1 [K00922; EC 2.7.1.153]
  PIK3CD (118626944): phosphatidylinositol 4,5-bisphosphate 3-kinase catalytic subunit delta isoform isoform X1 [K00922; EC 2.7.1.153]
  PIK3CB (118632927): phosphatidylinositol 4,5-bisphosphate 3-kinase catalytic subunit beta isoform isoform X1 [K00922; EC 2.7.1.153]
  PIK3R2 (118616460): phosphatidylinositol 3-kinase regulatory subunit beta [K02649]
  118626685: phosphatidylinositol 3-kinase regulatory subunit gamma isoform X1 [K02649]
  PIK3R1 (118642883): phosphatidylinositol 3-kinase regulatory subunit alpha isoform X1 [K02649]
  HRAS (118643162): GTPase HRas isoform X1 [K02833]
  HSPA2 (118617402): heat shock-related 70 kDa protein 2 [K03283]
  HSPA1B (118621036): heat shock 70 kDa protein 1B [K03283]
  118621339: heat shock 70 kDa protein 1-like isoform X1 [K03283]
  HSPA1A (118621340): heat shock 70 kDa protein 1A [K03283]
  HSPA8 (118639973): heat shock cognate 71 kDa protein [K03283]
  CLPB (118627617): ATP-dependent Clp protease ATP-binding subunit ClpB [K03695]
  CAT (118627656): catalase isoform X1 [K03781; EC 1.11.1.6]
  PRKACA (118615793): cAMP-dependent protein kinase catalytic subunit alpha [K04345; EC 2.7.11.11]
  PRKACB (118626166): cAMP-dependent protein kinase catalytic subunit beta isoform X1 [K04345; EC 2.7.11.11]
  118619617: LOW QUALITY PROTEIN: RAC-alpha serine/threonine-protein kinase-like [K04456; EC 2.7.11.1]
  AKT1 (118630299): RAC-alpha serine/threonine-protein kinase [K04456; EC 2.7.11.1]
  AKT2 (118638405): RAC-beta serine/threonine-protein kinase isoform X1 [K04456; EC 2.7.11.1]
  AKT3 (118640620): RAC-gamma serine/threonine-protein kinase isoform X1 [K04456; EC 2.7.11.1]
  INS (118628933): insulin [K04526]
  INSR (118615134): insulin receptor [K04527; EC 2.7.10.1]
  SOD2 (118621119): superoxide dismutase [Mn], mitochondrial [K04564; EC 1.15.1.1]
  SOD1 (118617715): superoxide dismutase [Cu-Zn] [K04565; EC 1.15.1.1]
  RPS6KB2 (118627654): ribosomal protein S6 kinase beta-2 isoform X1 [K04688; EC 2.7.11.1]
  RPS6KB1 (118634239): ribosomal protein S6 kinase beta-1 isoform X1 [K04688; EC 2.7.11.1]
  IGF1R (118640813): insulin-like growth factor 1 receptor [K05087; EC 2.7.10.1]
  IGF1 (118624040): insulin-like growth factor I isoform X1 [K05459]
  HDAC2 (118621643): histone deacetylase 2 [K06067; EC 3.5.1.98]
  118624162: histone deacetylase 2-like [K06067; EC 3.5.1.98]
  HDAC1 (118626632): histone deacetylase 1 isoform X1 [K06067; EC 3.5.1.98]
  IRS2 (118622304): insulin receptor substrate 2 [K07187]
  PRKAA2 (118626404): 5'-AMP-activated protein kinase catalytic subunit alpha-2 [K07198; EC 2.7.11.31]
  PRKAA1 (118641812): 5'-AMP-activated protein kinase catalytic subunit alpha-1 isoform X1 [K07198; EC 2.7.11.31]
  PRKAB2 (118637324): 5'-AMP-activated protein kinase subunit beta-2 isoform X1 [K07199]
  PRKAB1 (118640238): 5'-AMP-activated protein kinase subunit beta-1 [K07199]
  PRKAG2 (118619752): 5'-AMP-activated protein kinase subunit gamma-2 isoform X1 [K07200]
  PRKAG1 (118624156): 5'-AMP-activated protein kinase subunit gamma-1 isoform X1 [K07200]
  PRKAG3 (118625416): 5'-AMP-activated protein kinase subunit gamma-3 [K07200]
  FOXO1 (118622708): forkhead box protein O1 [K07201]
  MTOR (118627075): serine/threonine-protein kinase mTOR isoform X1 [K07203; EC 2.7.11.1]
  RPTOR (118633821): regulatory-associated protein of mTOR [K07204]
  KRAS (118624619): GTPase KRas isoform X1 [K07827]
  NRAS (118637822): GTPase NRas [K07828]
  FOXA2 (118619019): hepatocyte nuclear factor 3-beta [K08035]
  ADCY1 (118620164): adenylate cyclase type 1 [K08041; EC 4.6.1.1]
  ADCY2 (118642779): adenylate cyclase type 2 [K08042; EC 4.6.1.1]
  ADCY3 (118630645): adenylate cyclase type 3 [K08043; EC 4.6.1.1]
  ADCY4 (118631458): adenylate cyclase type 4 [K08044; EC 4.6.1.1]
  ADCY5 (118617134): adenylate cyclase type 5 isoform X1 [K08045; EC 4.6.1.1]
  ADCY6 (118623920): adenylate cyclase type 6 isoform X1 [K08046; EC 4.6.1.1]
  ADCY7 (118639510): adenylate cyclase type 7 isoform X1 [K08047; EC 4.6.1.1]
  ADCY8 (118631528): adenylate cyclase type 8 isoform X1 [K08048; EC 4.6.1.1]
  ADCY9 (118642221): adenylate cyclase type 9 [K08049; EC 4.6.1.1]
  ATG5 (118621103): autophagy protein 5 isoform X1 [K08339]
  FOXO3 (118621858): forkhead box protein O3 [K09408]
  CRYAB (118628814): LOW QUALITY PROTEIN: alpha-crystallin B chain [K09542]
  118628493: LOW QUALITY PROTEIN: NAD-dependent protein deacetylase sirtuin-1-like [K11411; EC 2.3.1.286]
  SIRT1 (118632263): NAD-dependent protein deacetylase sirtuin-1 isoform X1 [K11411; EC 2.3.1.286]
  IRS1 (118625363): insulin receptor substrate 1 [K16172]
  AKT1S1 (118638271): proline-rich AKT1 substrate 1 [K16184]
  IRS4 (118636678): insulin receptor substrate 4 [K17446]
  EIF4EBP2 (118632129): eukaryotic translation initiation factor 4E binding protein 2 [K18644]
